Reactions with no subsystem in Brachyspira aalborgi PC5587 p
Subsystem of AGORA2 Brachyspira aalborgi PC5587 p, a genome-scale metabolic model of Brachyspira aalborgi PC5587 p, version 2.01. It holds 6 reactions and 2 genes.

reaction | equation | compartment | EC | gene rule | PMID
ATPS4pp: ATP synthase (four protons for one ATP), periplasmatic | ADP [cytosol] + 4 H+ [periplasm] + phosphate [cytosol] => ATP [cytosol] + H2O [cytosol] + 3 H+ [cytosol] | several | - | - | -
CYTBDpp: cytochrome oxidase bd (ubiquinol-8: 2 protons), periplasmatic | 2 H+ [cytosol] + 0.5 O2 [cytosol] + Ubiquinol-8 [cytosol] => H2O [cytosol] + 2 H+ [periplasm] + Ubiquinone-8 [cytosol] | several | - | - | -
NADH10: NADH dehydrogenase (menaquinone-8 & 0 protons) | H+ + Menaquinone 8 + NADH => Menaquinol 8 + NAD+ | cytosol | 1.6.5.3 | Brachyspira_aalborgi_PC5587_p__.RAST.CDS.1160 or Brachyspira_aalborgi_PC5587_p__.RAST.CDS.2284 | -
NADH5: NADH dehydrogenase (ubiquinone-8 ) | H+ + NADH + Ubiquinone-8 => NAD+ + Ubiquinol-8 | cytosol | 1.6.5.3 | Brachyspira_aalborgi_PC5587_p__.RAST.CDS.2284 or Brachyspira_aalborgi_PC5587_p__.RAST.CDS.1160 | -
NADH9: NADH dehydrogenase (demethylmenaquinone-8 & 0 protons) | 2-Demethylmenaquinone 8 + H+ + NADH => 2-Demethylmenaquinol 8 + NAD+ | cytosol | 1.6.5.3 | Brachyspira_aalborgi_PC5587_p__.RAST.CDS.1160 or Brachyspira_aalborgi_PC5587_p__.RAST.CDS.2284 | -
bio1 | 0.0030965 10-Formyltetrahydrofolate + 0.0030965 2-Demethylmenaquinone 8 + 0.0030965 5-Methyltetrahydrofolate + 0.0030965 acyl carrier protein + 0.025011 Peptidoglycan polymer (n subunits) + 0.0030965 Adenosylcobalamin + 0.42793 L-alanine + 0.0030965 S-Adenosyl-L-methionine + 0.2467 L-arginine + 0.20083 L-asparagine + 0.20083 L-aspartate + 40.1102 ATP + 0.0030965 calcium(2+) + 0.0030965 Chloride + 0.010648 cardiolipin (tetraoctadecanoyl, n-C18:0) + 0.010648 cardiolipin (14-methyl-hexadecanoyl, anteiso-C17) + 0.010648 cardiolipin (15-methyl-hexadecanoyl, iso-C17) + 0.0030965 CoA + 0.0030965 Co2+ + 0.025011 core oligosaccharide lipid A + 0.084104 CTP + 0.0030965 Cu2+ + 0.076147 L-cysteine + 0.023049 dATP + 0.0089999 dCTP + 0.0089999 dGTP + DNA replication + 0.02504 dTDP-L-rhamnose + 0.023049 dTTP + 0.0030965 FAD + 0.0030965 Fe2+ + 0.0030965 Fe3+ + 0.21909 L-glutamine + 0.21909 L-glutamate + 0.50987 Glycine + 0.0030965 Reduced glutathione + 0.13541 GTP + 35.5403 H2O + 0.079264 L-histidine + 0.2418 L-isoleucine + 0.0030965 potassium + 0.02504 KDO(2)-lipid IV(A) with laurate + 0.37539 L-leucine + 0.28544 L-lysine + 0.1278 L-methionine + 0.0030965 magnesium + 0.0030965 Mn2+ + 0.0030965 Menaquinone 8 + 0.0030965 NAD+ + 0.0030965 NADP+ + 0.010648 phosphatidylethanolamine (dioctadecanoyl, n-C18:0) + 0.010648 Phosphatidylethanolamine (14-methyl-hexadecanoyl, anteiso-C17) + 0.010648 Phosphatidylethanolamine (15-methyl-hexadecanoyl, iso-C17) + 0.010648 Phosphatidylglycerol (dioctadecanoyl, n-C18:0) + 0.010648 Phosphatidylglycerol (14-methyl-hexadecanoyl, anteiso-C17) + 0.010648 Phosphatidylglycerol (15-methyl-hexadecanoyl, iso-C17) + 0.15452 L-phenylalanine + 0.0030965 Protoheme + 0.18435 L-proline + Protein biosynthesis + 0.0030965 Putrescine + 0.0030965 Pyridoxal 5-phosphate + 0.0030965 Ubiquinone-8 + 0.0030965 Riboflavin + RNA transcription + 0.17946 L-serine + 0.0030965 Siroheme + 0.0030965 sulfate + 0.0030965 Spermidine + 0.0030965 5,6,7,8-Tetrahydrofolate + 0.0030965 Thiamine diphosphate + 0.21107 L-threonine + 0.047202 L-tryptophan + 0.12068 L-tyrosine + 0.025011 Undecaprenyl diphosphate + 0.090832 UTP + 0.35223 L-valine + 0.0030965 Zinc => 0.025011 Peptidoglycan polymer (n-1 subunits) + 40 ADP + 0.0030965 apoprotein + Produced biomass + 0.0030965 Cobinamide + 0.0030965 5,6-Dimethylbenzimidazole + 40 H+ + 39.9969 phosphate + 0.48462 Diphosphate | cytosol | - | - | -